A KEGG organism pathway
Organism: Bifidobacterium bifidum S17 (Prokaryotes > Bacteria > Actinomycetota > Bifidobacterium)
Projected from a reference pathway through KEGG orthologs, so not all of it need apply to this organism.

Reactions
* Acetyl-CoA => Malonyl-CoA. ATP + Acetyl-CoA + HCO3- <=> ADP + Orthophosphate + Malonyl-CoA (R00742, EC 6.4.1.2). Catalysed by acetyl-CoA/propionyl-CoA/long-chain acyl-CoA carboxylase, biotin carboxylase, biotin carboxyl carrier protein: accC (BBIF_1581).
* Malonyl-CoA + Acyl-carrier protein => Malonyl-[acyl-carrier protein]. Malonyl-CoA + Acyl-carrier protein <=> CoA + Malonyl-[acyl-carrier protein] (R01626, EC 2.3.1.-). Catalysed by fatty acid synthase, bacteria type: fas (BBIF_1579).
* Very-long-chain acyl-CoA => Very-long-chain alpha-carboxyacyl-CoA. ATP + Very-long-chain acyl-CoA + HCO3- <=> ADP + Orthophosphate + Very-long-chain alpha-carboxyacyl-CoA (R13256, EC 6.4.1.-). Catalysed by acetyl-CoA/propionyl-CoA/long-chain acyl-CoA carboxylase, biotin carboxylase, biotin carboxyl carrier protein: accC.
* Apo-[acyl-carrier protein] => Acyl-carrier protein. CoA + Apo-[acyl-carrier protein] <=> Adenosine 3',5'-bisphosphate + Acyl-carrier protein (R01625, EC 2.7.8.7). Catalysed by holo-[acyl-carrier protein] synthase: BBIF_1578.

Compounds on the reference map, across all species
Acetyl-CoA; D-Glucose; Malonyl-CoA; Acyl-carrier protein; alpha,alpha-Trehalose; Malonyl-[acyl-carrier protein]; Long-chain acyl-CoA; Apo-[acyl-carrier protein]; Long-chain acyl-[acyl-carrier protein]; Very-long-chain acyl-CoA; Glucose monomycolate; Very-long-chain alpha-carboxyacyl-CoA; Long-chain 3-oxoacyl-[acyl-carrier protein]; Long-chain (3R)-3-hydroxyacyl-[acyl-carrier protein]; Long-chain trans-2-enoyl-[acyl-carrier protein]; Very-long-chain acyl-[acyl-carrier protein]; Very-long-chain 3-oxoacyl-[acyl-carrier protein]; Very-long-chain (3R)-3-hydroxyacyl-[acyl-carrier protein]; Very-long-chain trans-2-enoyl-[acyl-carrier protein]; Ultra-long-chain mono-unsaturated acyl-[acyl-carrier protein]; Ultra-long-chain mono-unsaturated 3-oxo-fatty acyl-[acyl-carrier protein]; Ultra-long-chain mono-unsaturated (3R)-3-hydroxyacyl-[acyl-carrier protein]; Ultra-long-chain mono-unsaturated trans-2-enoyl-[acyl-carrier protein]; Ultra-long-chain di-unsaturated acyl-[acyl-carrier protein]; Ultra-long-chain di-unsaturated 3-oxo-fatty acyl-[acyl-carrier protein]; Ultra-long-chain di-unsaturated (3R)-3-hydroxyacyl-[acyl-carrier protein]; Ultra-long-chain di-unsaturated trans-2-enoyl-[acyl-carrier protein]; Meromycolic acid; Meromycoloyl-[acp Pks13]; Trehalose mycolic-beta-ketoester; Trehalose monomycolate; Trehalose dimycolate; Mycolic acid; mAGP

The pathway described above: Mycolic acid biosynthesis - Bifidobacterium bifidum S17
KEGG pathway bbi00074
Class: Metabolism > Lipid metabolism

Mycolic acids are alpha-alkyl, beta-hydroxy long-chain fatty acids, which are essential components of the cell walls of mycobacteria and related bacteria such as Nocardia and Rhodococcus. The structures of mycolic acids are composed of a meromycolic chain and an alpha-branch. Functional groups and carbon chain lengths vary depending on the genus, species and strain levels of bacteria. Corynebacteria also synthesize mycolic acids, called corynomycolic acids, which are shorter and less modified than mycobacterial mycolic acids. In mycobacteria, the biosynthetic pathway starts with de novo synthesis and elongation of fatty acids by FAS I and FAS II, respectively. FAS II products undergo further elongation, desaturation and modification to produce meromycolic acids, while carboxylation of very-long-chain acyl-CoA further elongated by FAS I yields carboxyacyl-CoA (alpha-branch). Mycolic beta-ketoester formed by condensation of the activated meromycolic chain and the carboxylated acyl chain, upon reduction, leads to the mature mycolate, TMM (trehalose monomycolate). Mycolyltransferase (Ag85) then catalyzes the transfer of a mycolate from TMM to the cell wall arabinogalactan and to other TMMs to form mAGP and TDM (trehalose dimycolate), respectively.

Related pathways
* Fatty acid biosynthesis; Starch and sucrose metabolism; Arabinogalactan biosynthesis - Mycobacterium
